One subsystem of AGORA2 Lautropia mirabilis ATCC 51599, a genome-scale metabolic model of Lautropia mirabilis ATCC 51599, version 2.01: 7 reactions and 9 genes.
Reactions are grouped by the subsystem they have in other AGORA2 strains.

1. arabinose-5-phosphate isomerase, EC 5.3.1.13
   D-ribulose 5-phosphate(2-) <-> D-Arabinose 5-phosphate  (cytoplasm)
   Genes: g.3587.peg.655
   MetaNetX MNXR300

2. D-arabitol dehydrogenase, EC 1.1.1.11
   D-Arabitol + Nicotinamide adenine dinucleotide <-> proton + Nicotinamide adenine dinucleotide - reduced + D-xylulose  (cytoplasm)
   Genes: g.3587.peg.793 or g.3587.peg.793
   MetaNetX MNXR81453

3. xylose isomerase, EC 5.3.1.5
   aldehydo-D-xylose <-> D-xylulose  (cytoplasm)
   Genes: g.3587.peg.1618
   MetaNetX MNXR93714

4. L-arabinose isomerase, EC 5.3.1.4
   L-arabinose <-> L-Ribulose  (cytoplasm)
   Genes: g.3587.peg.1784
   MetaNetX MNXR5440

5. D ribose aldose ketose isomerase
   D-ribose <-> D-ribulose  (cytoplasm)
   Genes: g.3587.peg.1252
   MetaNetX MNXR71594

6. L-ribulose-5-phosphate 3-epimerase
   L-Ribulose 5-phosphate <-> L-Xylulose 5-phosphate  (cytoplasm)
   Genes: 887898.3.1733_38.peg
   MetaNetX MNXR5347

7. UDPglucoseNAD+ oxidoreductase, EC 1.1.1.22
   Water + 2 Nicotinamide adenine dinucleotide + UDPglucose <-> 3 proton + 2 Nicotinamide adenine dinucleotide - reduced + UDP-D-glucuronate  (cytoplasm)
   Genes: g.3587.peg.1501 or g.3587.peg.876 or g.3587.peg.160
   MetaNetX MNXR70030

Subsystem: Pentose and glucuronate interconversions